Pathway: Citrate cycle (TCA cycle) - Staphylococcus taiwanensis
KEGG pathway stas00020
Organism: Staphylococcus taiwanensis (Prokaryotes > Bacteria > Bacilli > Staphylococcus)
Projected from a reference pathway through KEGG orthologs, so not all of it need apply to this organism.
Class: Metabolism > Carbohydrate metabolism

[Citrate cycle, first carbon oxidation, oxaloacetate => 2-oxoglutarate (module M00010, complete in this genome)]
Step 1: Oxaloacetate + Acetyl-CoA <=> Citrate. Citrate + CoA <=> Acetyl-CoA + H2O + Oxaloacetate (R00351, EC 2.3.3.5). Catalysed by 2-methylcitrate synthase: HYI43_05695.
Step 2: Citrate <=> Isocitrate. Citrate <=> cis-Aconitate + H2O (R01325, EC 4.2.1.3). Catalysed by aconitate hydratase A / 2-methylisocitrate dehydratase: acnA (HYI43_07240). Then: Isocitrate <=> cis-Aconitate + H2O (R01900, EC 4.2.1.3). Catalysed by aconitate hydratase A / 2-methylisocitrate dehydratase: acnA. Alternatively: Citrate <=> Isocitrate (R01324, EC 4.2.1.3). Catalysed by aconitate hydratase A / 2-methylisocitrate dehydratase: acnA.
Step 3: Isocitrate => 2-Oxoglutarate. Isocitrate + NADP+ <=> Oxalosuccinate + NADPH + H+ (R01899, EC 1.1.1.42). Catalysed by isocitrate dehydrogenase: icd (HYI43_05700). Then: Oxalosuccinate <=> 2-Oxoglutarate + CO2 (R00268, EC 1.1.1.42). Catalysed by isocitrate dehydrogenase: icd. Alternatively: Isocitrate + NADP+ <=> 2-Oxoglutarate + CO2 + NADPH + H+ (R00267, EC 1.1.1.42). Catalysed by isocitrate dehydrogenase: icd.

[Pyruvate oxidation, pyruvate => acetyl-CoA (module M00307, complete in this genome)]
Step 1: Pyruvate + Thiamin diphosphate => 2-(alpha-Hydroxyethyl)thiamine diphosphate. Pyruvate + Thiamin diphosphate <=> 2-(alpha-Hydroxyethyl)thiamine diphosphate + CO2 (R00014, EC 1.2.4.1). Catalysed by pyruvate dehydrogenase E1 component subunit alpha: pdhA (HYI43_08750); pyruvate dehydrogenase E1 component subunit beta: HYI43_08745.
Step 2: 2-(alpha-Hydroxyethyl)thiamine diphosphate + Enzyme N6-(lipoyl)lysine <=> [Dihydrolipoyllysine-residue acetyltransferase] S-acetyldihydrolipoyllysine + Thiamin diphosphate (R03270, EC 1.2.4.1). Catalysed by pyruvate dehydrogenase E1 component subunit alpha: pdhA; pyruvate dehydrogenase E1 component subunit beta: HYI43_08745.
Step 3: [Dihydrolipoyllysine-residue acetyltransferase] S-acetyldihydrolipoyllysine <=> Acetyl-CoA + Enzyme N6-(dihydrolipoyl)lysine. Acetyl-CoA + Enzyme N6-(dihydrolipoyl)lysine <=> CoA + [Dihydrolipoyllysine-residue acetyltransferase] S-acetyldihydrolipoyllysine (R02569, EC 2.3.1.12). Catalysed by pyruvate dehydrogenase E2 component (dihydrolipoyllysine-residue acetyltransferase): HYI43_00875, HYI43_08740.
- Alternative to steps 1-3: Pyruvate => Acetyl-CoA. Pyruvate + CoA + NAD+ <=> Acetyl-CoA + CO2 + NADH + H+ (R00209, EC 1.2.1.104). Catalysed by pyruvate dehydrogenase E1 component subunit alpha: pdhA; pyruvate dehydrogenase E1 component subunit beta: HYI43_08745; dihydrolipoyl dehydrogenase: lpdA (HYI43_00860), lpdA (HYI43_06505), lpdA (HYI43_08735); pyruvate dehydrogenase E2 component (dihydrolipoyllysine-residue acetyltransferase): HYI43_00875, HYI43_08740. Alternatively: 2 Reduced ferredoxin + Acetyl-CoA + CO2 + 2 H+ <=> 2 Oxidized ferredoxin + Pyruvate + CoA (R01196, EC 1.2.7.11). Catalysed by 2-oxoglutarate/2-oxoacid ferredoxin oxidoreductase subunit alpha: HYI43_07525; 2-oxoglutarate/2-oxoacid ferredoxin oxidoreductase subunit beta: HYI43_07520.
Step 4: Enzyme N6-(dihydrolipoyl)lysine <=> Enzyme N6-(lipoyl)lysine. Enzyme N6-(dihydrolipoyl)lysine + NAD+ <=> Enzyme N6-(lipoyl)lysine + NADH + H+ (R07618, EC 1.8.1.4). Catalysed by dihydrolipoyl dehydrogenase: lpdA.

[Citrate cycle (TCA cycle, Krebs cycle) (module M00009, partly present)]
Step 1: Acetyl-CoA + Oxaloacetate <=> Citrate. Reaction R00351 (HYI43_05695), as in step 1 of module M00010.
Step 2: Citrate <=> Isocitrate. Reaction R01325 (acnA), as in step 2 of module M00010. Then: Reaction R01900 (acnA), as in step 2 of module M00010. Alternatively: Reaction R01324 (acnA), as in step 2 of module M00010.
Step 3: Isocitrate => 2-Oxoglutarate. Reaction R01899 (icd), as in step 3 of module M00010. Then: Reaction R00268 (icd), as in step 3 of module M00010. Alternatively: Reaction R00267 (icd), as in step 3 of module M00010.
Step 4: 2-Oxoglutarate + Enzyme N6-(lipoyl)lysine => [Dihydrolipoyllysine-residue succinyltransferase] S-succinyldihydrolipoyllysine. 2-Oxoglutarate + Thiamin diphosphate <=> 3-Carboxy-1-hydroxypropyl-ThPP + CO2 (R00621, EC 1.2.4.2). Catalysed by 2-oxoglutarate dehydrogenase E1 component: HYI43_06950. Then: 3-Carboxy-1-hydroxypropyl-ThPP + Enzyme N6-(lipoyl)lysine <=> [Dihydrolipoyllysine-residue succinyltransferase] S-succinyldihydrolipoyllysine + Thiamin diphosphate (R03316, EC 1.2.4.2). Catalysed by 2-oxoglutarate dehydrogenase E1 component: HYI43_06950. Alternatively: 2-Oxoglutarate + Enzyme N6-(lipoyl)lysine <=> [Dihydrolipoyllysine-residue succinyltransferase] S-succinyldihydrolipoyllysine + CO2 (R01700, EC 1.2.4.2). Catalysed by 2-oxoglutarate dehydrogenase E1 component: HYI43_06950.
Step 5: [Dihydrolipoyllysine-residue succinyltransferase] S-succinyldihydrolipoyllysine <=> Succinyl-CoA + Enzyme N6-(dihydrolipoyl)lysine. Succinyl-CoA + Enzyme N6-(dihydrolipoyl)lysine <=> CoA + [Dihydrolipoyllysine-residue succinyltransferase] S-succinyldihydrolipoyllysine (R02570, EC 2.3.1.61). Catalysed by 2-oxoglutarate dehydrogenase E2 component (dihydrolipoamide succinyltransferase): sucB (HYI43_06955).
Step 6: Enzyme N6-(dihydrolipoyl)lysine <=> Enzyme N6-(lipoyl)lysine. Reaction R07618 (lpdA), as in step 4 of module M00307.
- Alternative to steps 4-5: 2-Oxoglutarate <=> Succinyl-CoA. 2 Reduced ferredoxin + Succinyl-CoA + CO2 + 2 H+ <=> 2 Oxidized ferredoxin + 2-Oxoglutarate + CoA (R01197, EC 1.2.7.11, 1.2.7.3). Catalysed by 2-oxoglutarate/2-oxoacid ferredoxin oxidoreductase subunit alpha: HYI43_07525; 2-oxoglutarate/2-oxoacid ferredoxin oxidoreductase subunit beta: HYI43_07520.
Step 7: Succinyl-CoA <=> Succinate. ATP + Succinate + CoA <=> ADP + Orthophosphate + Succinyl-CoA (R00405, EC 6.2.1.5). Catalysed by succinyl-CoA synthetase alpha subunit: sucD (HYI43_07735); succinyl-CoA synthetase beta subunit: sucC (HYI43_07740).
Step 8: Succinate <=> Fumarate. Quinone + Succinate <=> Hydroquinone + Fumarate (R02164, EC 1.3.5.1). Catalysed by succinate dehydrogenase flavoprotein subunit: sdhA (HYI43_08510); succinate dehydrogenase iron-sulfur subunit: sdhB (HYI43_08505); succinate dehydrogenase cytochrome b subunit: HYI43_08515.
Step 9: Fumarate <=> (S)-Malate. Reaction R01082. No gene is listed for this step.
Step 10: (S)-Malate => Oxaloacetate. (S)-Malate + Quinone <=> Oxaloacetate + Hydroquinone (R00361, EC 1.1.5.4). Catalysed by malate dehydrogenase (quinone): mqo (HYI43_02025), mqo (HYI43_03265).

[Further reactions]
- Oxaloacetate => Phosphoenolpyruvate. ATP + Oxaloacetate <=> ADP + Phosphoenolpyruvate + CO2 (R00341, EC 4.1.1.49). Catalysed by phosphoenolpyruvate carboxykinase (ATP): pckA (HYI43_05250).
- Pyruvate => Oxaloacetate. ATP + Pyruvate + HCO3- <=> ADP + Orthophosphate + Oxaloacetate (R00344, EC 6.4.1.1). Catalysed by pyruvate carboxylase: HYI43_08640.

[Modules complete in this genome]
- Citrate cycle, first carbon oxidation, oxaloacetate => 2-oxoglutarate (M00010)
- Gluconeogenesis, oxaloacetate => fructose-6P (M00003)
- Pyruvate oxidation, pyruvate => acetyl-CoA (M00307)
